Nonribosomal peptide structures - Brevibacillus formosus
KEGG pathway bfm01054
Organism: Brevibacillus formosus (Prokaryotes > Bacteria > Bacilli > Brevibacillus)
Derived from the reference map by orthology, which does not show that the pathway is active here.
Class: Metabolism > Metabolism of terpenoids and polyketides

## Genes
BP422_09170: non-ribosomal peptide synthetase [K16122]
BP422_09175: non-ribosomal peptide synthetase [K16123]
BP422_09180: non-ribosomal peptide synthetase [K16124]
